Phosphatidylinositol signaling system - Falco rusticolus (gyrfalcon)
KEGG pathway frs04070
Organism: Falco rusticolus (gyrfalcon) (Eukaryotes > Animals > Birds > Falconiformes)
The steps and any description are KEGG's general ones. This genome's genes are matched to them by orthology.
Only part of this genome's gene assignments is listed here.
Class: Environmental Information Processing > Signal transduction

## Reactions
* 1D-myo-Inositol 3-phosphate => myo-Inositol. 1D-myo-Inositol 3-phosphate + H2O <=> myo-Inositol + Orthophosphate (R01187, EC 3.1.3.25). Catalysed by myo-inositol-1(or 4)-monophosphatase: IMPA2 (119144374), IMPA1 (119144786).
* 1-Phosphatidyl-D-myo-inositol => 1,2-Diacyl-sn-glycerol + Inositol 1-phosphate. 1-Phosphatidyl-D-myo-inositol + H2O <=> Inositol 1-phosphate + 1,2-Diacyl-sn-glycerol (R03332, EC 3.1.4.11). Catalysed by phosphatidylinositol phospholipase C, gamma-1: 119144904, PLCG1 (119154872); phosphatidylinositol phospholipase C, delta: PLCD1 (119146394), PLCD4 (119152647), PLCD3 (119158735); phosphatidylinositol phospholipase C, beta: PLCB2 (119154609), PLCB4 (119156109), PLCB1 (119156128); phosphatidylinositol phospholipase C, gamma-2: PLCG2 (119157666).
* Inositol 1-phosphate => myo-Inositol. Inositol 1-phosphate + H2O <=> myo-Inositol + Orthophosphate (R01185, EC 3.1.3.25). Catalysed by myo-inositol-1(or 4)-monophosphatase: IMPA2, IMPA1.
* 1,2-Diacyl-sn-glycerol => Phosphatidate. ATP + 1,2-Diacyl-sn-glycerol <=> ADP + Phosphatidate (R02240, EC 2.7.1.107). Catalysed by diacylglycerol kinase (ATP): DGKQ (119141240), DGKH (119143176), DGKB (119147746), DGKI (119149091), DGKZ (119151345), 119156473, DGKE (119156515), DGKD (119156687), 119157425.
* 1-Phosphatidyl-D-myo-inositol => 1-Phosphatidyl-1D-myo-inositol 4-phosphate. ATP + 1-Phosphatidyl-D-myo-inositol <=> ADP + 1-Phosphatidyl-1D-myo-inositol 4-phosphate (R03361, EC 2.7.1.67). Catalysed by phosphatidylinositol 4-kinase A: PI4KA (119142374); phosphatidylinositol 4-kinase B: PI4KB (119159207).
* 1-Phosphatidyl-1D-myo-inositol 4-phosphate => 1-Phosphatidyl-D-myo-inositol 4,5-bisphosphate. ATP + 1-Phosphatidyl-1D-myo-inositol 4-phosphate <=> ADP + 1-Phosphatidyl-D-myo-inositol 4,5-bisphosphate (R03469, EC 2.7.1.68). Catalysed by 1-phosphatidylinositol-4-phosphate 5-kinase: PIP5K1A (119139910), PIP5K1B (119141527), PIP5K1C (119146559).
* 1-Phosphatidyl-D-myo-inositol 4,5-bisphosphate => D-myo-Inositol 1,4,5-trisphosphate + 1,2-Diacyl-sn-glycerol. 1-Phosphatidyl-D-myo-inositol 4,5-bisphosphate + H2O <=> D-myo-Inositol 1,4,5-trisphosphate + 1,2-Diacyl-sn-glycerol (R03435, EC 3.1.4.11). Catalysed by phosphatidylinositol phospholipase C, gamma-1: 119144904, PLCG1; phosphatidylinositol phospholipase C, delta: PLCD1, PLCD4, PLCD3; phosphatidylinositol phospholipase C, beta: PLCB2, PLCB4, PLCB1; phosphatidylinositol phospholipase C, gamma-2: PLCG2.
* myo-Inositol 4-phosphate => myo-Inositol. myo-Inositol 4-phosphate + H2O <=> myo-Inositol + Orthophosphate (R01186, EC 3.1.3.25). Catalysed by myo-inositol-1(or 4)-monophosphatase: IMPA2, IMPA1.
* D-myo-Inositol 1,4,5-trisphosphate => 1D-myo-Inositol 1,3,4,5-tetrakisphosphate. ATP + D-myo-Inositol 1,4,5-trisphosphate <=> ADP + 1D-myo-Inositol 1,3,4,5-tetrakisphosphate (R03433, EC 2.7.1.127). Catalysed by 1D-myo-inositol-triphosphate 3-kinase: ITPKA (119150932), ITPKB (119155935).
* 1D-myo-Inositol 1,3,4-trisphosphate => 1D-myo-Inositol 1,3,4,6-tetrakisphosphate. ATP + 1D-myo-Inositol 1,3,4-trisphosphate <=> ADP + 1D-myo-Inositol 1,3,4,6-tetrakisphosphate (R03429, EC 2.7.1.159). Catalysed by inositol-1,3,4-trisphosphate 5/6-kinase / inositol-tetrakisphosphate 1-kinase: ITPK1 (119151024).
* 1D-myo-Inositol 1,3,4,6-tetrakisphosphate => 1D-myo-Inositol 1,3,4,5,6-pentakisphosphate. ATP + 1D-myo-Inositol 1,3,4,6-tetrakisphosphate <=> ADP + 1D-myo-Inositol 1,3,4,5,6-pentakisphosphate (R03478, EC 2.7.1.140). Catalysed by inositol-polyphosphate multikinase: IPMK (119153443).
* 1D-myo-Inositol 1,3,4,5,6-pentakisphosphate => Phytic acid. Phytic acid + ADP <=> 1D-myo-Inositol 1,3,4,5,6-pentakisphosphate + ATP (R05202, EC 2.7.1.158). Catalysed by inositol-pentakisphosphate 2-kinase: IPPK (119146101).
* Phytic acid => 1-Diphosinositol pentakisphosphate. ATP + Phytic acid <=> ADP + 1-Diphosinositol pentakisphosphate (R05799, EC 2.7.4.24). Catalysed by inositol-hexakisphosphate/diphosphoinositol-pentakisphosphate 1-kinase: PPIP5K2 (119141280), PPIP5K1 (119151175).
* 1-Diphosinositol pentakisphosphate => 1D-myo-Inositol 1,5-bis(diphosphate) 2,3,4,6-tetrakisphosphate. ATP + 1-Diphosinositol pentakisphosphate <=> ADP + 1D-myo-Inositol 1,5-bis(diphosphate) 2,3,4,6-tetrakisphosphate (R10548, EC 2.7.4.21). Catalysed by inositol-hexakisphosphate 5-kinase: IP6K1 (119146173), IP6K2 (119146467), IP6K3 (119158469).
* Phytic acid => 5-PP-InsP5. ATP + Phytic acid <=> ADP + 5-PP-InsP5 (R09087, EC 2.7.4.21). Catalysed by inositol-hexakisphosphate 5-kinase: IP6K1, IP6K2, IP6K3.
* 5-PP-InsP5 => 1D-myo-Inositol 1,5-bis(diphosphate) 2,3,4,6-tetrakisphosphate. ATP + 5-PP-InsP5 <=> ADP + 1D-myo-Inositol 1,5-bis(diphosphate) 2,3,4,6-tetrakisphosphate (R08964, EC 2.7.4.24). Catalysed by inositol-hexakisphosphate/diphosphoinositol-pentakisphosphate 1-kinase: PPIP5K2, PPIP5K1.
* 1D-myo-Inositol 1,3,4-trisphosphate => D-myo-Inositol 1,3-bisphosphate. 1D-myo-Inositol 1,3,4-trisphosphate + H2O <=> D-myo-Inositol 1,3-bisphosphate + Orthophosphate (R10950, EC 3.1.3.66). Catalysed by inositol polyphosphate-4-phosphatase: INPP4A (119142744), INPP4B (119152159).
* D-myo-Inositol 1,3-bisphosphate => Inositol 1-phosphate. D-myo-Inositol 1,3-bisphosphate + H2O <=> Inositol 1-phosphate + Orthophosphate (R03330, EC 3.1.3.64). Catalysed by myotubularin: MTM1 (119157352).
* 1D-myo-Inositol 1,3,4,5-tetrakisphosphate => 1D-myo-Inositol 1,3,4,5,6-pentakisphosphate. ATP + 1D-myo-Inositol 1,3,4,5-tetrakisphosphate <=> ADP + 1D-myo-Inositol 1,3,4,5,6-pentakisphosphate (R10953, EC 2.7.1.151). Catalysed by inositol-polyphosphate multikinase: IPMK.
* D-myo-Inositol 1,4,5-trisphosphate => 1D-myo-Inositol 1,4,5,6-tetrakisphosphate. ATP + D-myo-Inositol 1,4,5-trisphosphate <=> ADP + 1D-myo-Inositol 1,4,5,6-tetrakisphosphate (R05800, EC 2.7.1.151). Catalysed by inositol-polyphosphate multikinase: IPMK.
* 1D-myo-Inositol 1,4,5,6-tetrakisphosphate => 1D-myo-Inositol 1,3,4,5,6-pentakisphosphate. ATP + 1D-myo-Inositol 1,4,5,6-tetrakisphosphate <=> ADP + 1D-myo-Inositol 1,3,4,5,6-pentakisphosphate (R05801, EC 2.7.1.151). Catalysed by inositol-polyphosphate multikinase: IPMK.
* 1-Phosphatidyl-D-myo-inositol 4,5-bisphosphate => 1-Phosphatidyl-1D-myo-inositol 4-phosphate. 1-Phosphatidyl-D-myo-inositol 4,5-bisphosphate + H2O <=> 1-Phosphatidyl-1D-myo-inositol 4-phosphate + Orthophosphate (R04404, EC 3.1.3.36). Catalysed by inositol polyphosphate 5-phosphatase INPP5B/F: INPP5B (119144398), OCRL (119157552); inositol polyphosphate 5-phosphatase INPP5E: INPP5E (119153675); synaptojanin: SYNJ1 (119142855), SYNJ2 (119149816).
* 1-Phosphatidyl-1D-myo-inositol 4-phosphate => 1-Phosphatidyl-1D-myo-inositol 3,4-bisphosphate. ATP + 1-Phosphatidyl-1D-myo-inositol 4-phosphate <=> ADP + 1-Phosphatidyl-1D-myo-inositol 3,4-bisphosphate (R05795, EC 2.7.1.154). Catalysed by phosphatidylinositol-4-phosphate 3-kinase: PIK3C2G (119149320), PIK3C2A (119154209), PIK3C2B (119158424); phosphoinositide-3-kinase regulatory subunit alpha/beta/delta: PIK3R1 (119141091), PIK3R2 (119146739), 119155490.
* 1-Phosphatidyl-1D-myo-inositol 3,4-bisphosphate => 1-Phosphatidyl-1D-myo-inositol 3-phosphate. D-myo-Inositol 3,4-bisphosphate + H2O <=> 1D-myo-Inositol 3-phosphate + Orthophosphate (R04372, EC 3.1.3.66). Catalysed by inositol polyphosphate-4-phosphatase: INPP4A, INPP4B.
* 1-Phosphatidyl-1D-myo-inositol 3-phosphate => 1-Phosphatidyl-D-myo-inositol. 1-Phosphatidyl-1D-myo-inositol 3-phosphate + H2O <=> 1-Phosphatidyl-D-myo-inositol + Orthophosphate (R03363, EC 3.1.3.64). Catalysed by myotubularin: MTM1.
* 1-Phosphatidyl-D-myo-inositol => 1-Phosphatidyl-1D-myo-inositol 3-phosphate. ATP + 1-Phosphatidyl-D-myo-inositol <=> ADP + 1-Phosphatidyl-1D-myo-inositol 3-phosphate (R03362, EC 2.7.1.137, 2.7.1.154). Catalysed by phosphatidylinositol 3-kinase: PIK3C3 (119140692); phosphatidylinositol-4-phosphate 3-kinase: PIK3C2G, PIK3C2A, PIK3C2B; phosphoinositide-3-kinase regulatory subunit alpha/beta/delta: PIK3R1, PIK3R2, 119155490.
* 1-Phosphatidyl-1D-myo-inositol 3-phosphate => 1-Phosphatidyl-1D-myo-inositol 3,5-bisphosphate. ATP + 1-Phosphatidyl-1D-myo-inositol 3-phosphate <=> ADP + 1-Phosphatidyl-1D-myo-inositol 3,5-bisphosphate (R05802, EC 2.7.1.150). Catalysed by 1-phosphatidylinositol-3-phosphate 5-kinase: PIKFYVE (119152633).
* 1-Phosphatidyl-1D-myo-inositol 3,5-bisphosphate => 1-Phosphatidyl-1D-myo-inositol 5-phosphate. 1-Phosphatidyl-1D-myo-inositol 3,5-bisphosphate + H2O <=> 1-Phosphatidyl-1D-myo-inositol 5-phosphate + Orthophosphate (R10928, EC 3.1.3.95). Catalysed by myotubularin: MTM1; myotubularin-related protein 1/2: MTMR2 (119142836), MTMR1 (119157351); myotubularin-related protein 3/4: MTMR4 (119142349), MTMR3 (119143755); myotubularin-related protein 14: MTMR14 (119146915).
* 1-Phosphatidyl-1D-myo-inositol 5-phosphate => 1-Phosphatidyl-D-myo-inositol 4,5-bisphosphate. ATP + 1-Phosphatidyl-1D-myo-inositol 5-phosphate <=> ADP + 1-Phosphatidyl-D-myo-inositol 4,5-bisphosphate (R05803, EC 2.7.1.149). Catalysed by 1-phosphatidylinositol-5-phosphate 4-kinase: PIP4K2A (119146089), PIP4K2B (119159092).
* 1-Phosphatidyl-D-myo-inositol 4,5-bisphosphate => Phosphatidylinositol-3,4,5-trisphosphate. ATP + 1-Phosphatidyl-D-myo-inositol 4,5-bisphosphate <=> ADP + Phosphatidylinositol-3,4,5-trisphosphate (R04545, EC 2.7.1.153). Catalysed by phosphatidylinositol-4,5-bisphosphate 3-kinase catalytic subunit alpha/beta/delta: PIK3CD (119145613), PIK3CB (119156523), PIK3CA (119157009); phosphoinositide-3-kinase regulatory subunit alpha/beta/delta: PIK3R1, PIK3R2, 119155490.
* 1-Phosphatidyl-D-myo-inositol 4,5-bisphosphate => 1-Phosphatidyl-1D-myo-inositol 5-phosphate. 1-Phosphatidyl-D-myo-inositol 4,5-bisphosphate + H2O <=> 1-Phosphatidyl-1D-myo-inositol 5-phosphate + Orthophosphate (R08981, EC 3.1.3.78). Catalysed by phosphatidylinositol-4,5-bisphosphate 4-phosphatase: PIP4P2 (119144947).
* Phosphatidylinositol-3,4,5-trisphosphate => 1-Phosphatidyl-1D-myo-inositol 3,4-bisphosphate. Phosphatidylinositol-3,4,5-trisphosphate + H2O <=> 1-Phosphatidyl-1D-myo-inositol 3,4-bisphosphate + Orthophosphate (R09827, EC 3.1.3.36, 3.1.3.86). Catalysed by inositol polyphosphate 5-phosphatase INPP5B/F: INPP5B, OCRL; phosphatidylinositol-3,4,5-trisphosphate 5-phosphatase 1: INPP5D (119156570); phosphatidylinositol-3,4,5-trisphosphate 5-phosphatase 2: INPPL1 (119143119), 119157206; inositol polyphosphate 5-phosphatase INPP5E: INPP5E; synaptojanin: SYNJ1, SYNJ2.
* 1-Phosphatidyl-1D-myo-inositol 3,4-bisphosphate => 1-Phosphatidyl-1D-myo-inositol 4-phosphate. 1-Phosphatidyl-1D-myo-inositol 3,4-bisphosphate + H2O <=> 1-Phosphatidyl-1D-myo-inositol 4-phosphate + Orthophosphate (R06875, EC 3.1.3.64). Catalysed by myotubularin: MTM1.
* 1-Phosphatidyl-1D-myo-inositol 4-phosphate => 1,2-Diacyl-sn-glycerol + 1D-myo-Inositol 1,4-bisphosphate. 1-Phosphatidyl-1D-myo-inositol 4-phosphate + H2O <=> 1D-myo-Inositol 1,4-bisphosphate + 1,2-Diacyl-sn-glycerol (R10952, EC 3.1.4.11). Catalysed by phosphatidylinositol phospholipase C, gamma-1: 119144904, PLCG1; phosphatidylinositol phospholipase C, delta: PLCD1, PLCD4, PLCD3; phosphatidylinositol phospholipase C, beta: PLCB2, PLCB4, PLCB1; phosphatidylinositol phospholipase C, gamma-2: PLCG2.
* 1-Phosphatidyl-1D-myo-inositol 4-phosphate => 1-Phosphatidyl-D-myo-inositol. 1-Phosphatidyl-1D-myo-inositol 4-phosphate + H2O <=> 1-Phosphatidyl-D-myo-inositol + Orthophosphate (R11680, EC 3.1.3.-). Catalysed by phosphatidylinositol 4-phosphatase: SACM1L (119145805); phosphatidylinositol 4-phosphatase: INPP5F (119153555).
* 1-Phosphatidyl-D-myo-inositol => 1-Phosphatidyl-1D-myo-inositol 5-phosphate. ATP + 1-Phosphatidyl-D-myo-inositol <=> ADP + 1-Phosphatidyl-1D-myo-inositol 5-phosphate (R10951, EC 2.7.1.150). Catalysed by 1-phosphatidylinositol-3-phosphate 5-kinase: PIKFYVE.

## Other genes on the map
* 119148871: calmodulin [K02183]
* CALM1 (119150792): calmodulin [K02183]
* CALML4 (119151709): calmodulin [K02183]
* CALM2 (119155941): calmodulin [K02183]
* PRKCA (119155939): classical protein kinase C alpha type [K02677; EC 2.7.11.13]
* ITPR1 (119147379): inositol 1,4,5-triphosphate receptor type 1 [K04958]
* ITPR2 (119148025): inositol 1,4,5-triphosphate receptor type 2 [K04959]
* BPNT2 (119144638): Golgi-resident PAP phosphatase [K15759; EC 3.1.3.7]
* PRKCB (119146976): classical protein kinase C beta type [K19662; EC 2.7.11.13]
* PRKCG (119148436): classical protein kinase C gamma type [K19663; EC 2.7.11.13]
